O-Antigen nucleotide sugar biosynthesis - Cyclobacterium amurskyense
KEGG pathway camu00541
Organism: Cyclobacterium amurskyense (Prokaryotes > Bacteria > Bacteroidota > Cyclobacterium)
Projected from a reference pathway through KEGG orthologs, so not all of it need apply to this organism.
Class: Metabolism > Glycan biosynthesis and metabolism

The O-antigen is a repetitive glycan polymer with a repeat unit of two to six sugar residues, and comprises the outermost and immunogenic domain of the lipopolysaccharide (map00540). Most of the sugar residues are derived from nucleotide sugars and the genes for their biosynthesis seem to be well conserved among Gram-negative bacterial species. They include UDP-sugars synthesized from Glc-1P via UDP-Glc or from GlcNAc-1P via UDP-GlcNAc, GDP-sugars synthesized from Fru-6P via GDP-Man, and dTDP-sugars and CDP-sugars synthesized from Glc-1P via dTDP-Glc and CDP-Glc, respectively. CMP-sugars are also synthesized from UDP-GlcNAc. The O-antigen nucleotide sugar biosynthesis genes often form gene clusters with glycosyltransferase genes and other processing genes such as for translocation and polymerization.

dTDP-L-Rha biosynthesis, Glc-1P => dTDP-L-Rha (module M00793, complete in this genome)
1) D-Glucose 1-phosphate => dTDP-glucose. dTTP + D-Glucose 1-phosphate <=> Diphosphate + dTDP-glucose (R02328, EC 2.7.7.24). Catalysed by glucose-1-phosphate thymidylyltransferase: CA2015_2635, CA2015_3027.
2) dTDP-glucose => dTDP-4-oxo-6-deoxy-D-glucose. dTDP-glucose <=> dTDP-4-oxo-6-deoxy-D-glucose + H2O (R06513, EC 4.2.1.46). Catalysed by dTDP-glucose 4,6-dehydratase: CA2015_4733.
3) dTDP-4-oxo-6-deoxy-D-glucose <=> dTDP-4-dehydro-beta-L-rhamnose (R06514, EC 5.1.3.13). Catalysed by dTDP-4-dehydrorhamnose 3,5-epimerase: CA2015_1347.
4) dTDP-4-dehydro-beta-L-rhamnose => dTDP-L-rhamnose. dTDP-L-rhamnose + NADP+ <=> dTDP-4-dehydro-beta-L-rhamnose + NADPH + H+ (R02777, EC 1.1.1.133). Catalysed by dTDP-4-dehydrorhamnose reductase: CA2015_0686.

UDP-GalNAcA biosynthesis, UDP-GlcNAc => UDP-GalNAcA (module M01036, complete in this genome)
1) UDP-N-acetyl-alpha-D-glucosamine => UDP-N-acetyl-2-amino-2-deoxy-D-glucuronate. UDP-N-acetyl-alpha-D-glucosamine + 2 NAD+ + H2O <=> UDP-N-acetyl-2-amino-2-deoxy-D-glucuronate + 2 NADH + 2 H+ (R00421, EC 1.1.1.136). Catalysed by UDP-N-acetyl-D-glucosamine/UDP-N-acetyl-D-galactosamine dehydrogenase: CA2015_3022.
2) UDP-N-acetyl-2-amino-2-deoxy-D-glucuronate <=> UDP-N-acetyl-D-galactosaminuronic acid (R08706, EC 5.1.3.45). Catalysed by UDP-N-acetylglucosamine/UDP-N-acetyl-alpha-D-glucosaminouronate 4-epimerase: CA2015_3026.
3) From the substrate of step 1: UDP-N-acetyl-alpha-D-glucosamine <=> UDP-N-acetyl-D-galactosamine (R00418, EC 5.1.3.7). Catalysed by UDP-N-acetylglucosamine/UDP-N-acetyl-alpha-D-glucosaminouronate 4-epimerase: CA2015_3026.
4) UDP-N-acetyl-D-galactosamine => UDP-N-acetyl-D-galactosaminuronic acid. UDP-N-acetyl-D-galactosamine + 2 NAD+ + H2O <=> UDP-N-acetyl-D-galactosaminuronic acid + 2 NADH + 2 H+ (R06894, EC 1.1.1.-). Catalysed by UDP-N-acetyl-D-glucosamine/UDP-N-acetyl-D-galactosamine dehydrogenase: CA2015_3022.

dTDP-D-Fuc4NAc biosynthesis, Glc-1P => dTDP-D-Fuc4NAc (module M01025, complete in this genome)
1) D-Glucose 1-phosphate => dTDP-glucose. Reaction R02328 (CA2015_2635, CA2015_3027), as in step 1 of module M00793.
2) dTDP-glucose => dTDP-4-oxo-6-deoxy-D-glucose. Reaction R06513 (CA2015_4733), as in step 2 of module M00793.
3) dTDP-4-oxo-6-deoxy-D-glucose => dTDP-4-amino-4,6-dideoxy-D-galactose. dTDP-4-amino-4,6-dideoxy-D-galactose + 2-Oxoglutarate <=> dTDP-4-oxo-6-deoxy-D-glucose + L-Glutamate (R04438, EC 2.6.1.59). Catalysed by dTDP-4-amino-4,6-dideoxygalactose transaminase: CA2015_1930, CA2015_3029.
4) dTDP-4-amino-4,6-dideoxy-D-galactose => dTDP-4-acetamido-4,6-dideoxy-alpha-D-galactose. Acetyl-CoA + dTDP-4-amino-4,6-dideoxy-D-galactose <=> CoA + dTDP-4-acetamido-4,6-dideoxy-alpha-D-galactose (R10142, EC 2.3.1.210). Catalysed by dTDP-4-amino-4,6-dideoxy-D-galactose acyltransferase: CA2015_3028, CA2015_3629.

GDP-D-Rha4N biosynthesis, Fru-6P => GDP-D-Rha4N (module M01006, complete in this genome)
1) D-Fructose 6-phosphate => D-Mannose 6-phosphate. D-Mannose 6-phosphate <=> D-Fructose 6-phosphate (R00772, EC 5.3.1.8). Catalysed by mannose-6-phosphate isomerase: CA2015_0350.
2) D-Mannose 6-phosphate <=> D-Mannose 1-phosphate (R01818, EC 5.4.2.8). Catalysed by phosphomannomutase: CA2015_0992.
3) D-Mannose 1-phosphate <=> GDP-mannose. GTP + D-Mannose 1-phosphate <=> Diphosphate + GDP-mannose (R00885, EC 2.7.7.13). Catalysed by mannose-1-phosphate guanylyltransferase: CA2015_2728, CA2015_0602.
4) GDP-mannose => GDP-4-dehydro-6-deoxy-D-mannose. GDP-mannose <=> GDP-4-dehydro-6-deoxy-D-mannose + H2O (R00888, EC 4.2.1.47). Catalysed by GDPmannose 4,6-dehydratase: CA2015_0600.
5) GDP-4-dehydro-6-deoxy-D-mannose => GDP-4-amino-4,6-dideoxy-alpha-D-mannose. GDP-4-amino-4,6-dideoxy-alpha-D-mannose + 2-Oxoglutarate <=> GDP-4-dehydro-6-deoxy-D-mannose + L-Glutamate (R10460, EC 2.6.1.102). Catalysed by perosamine synthetase: CA2015_0124, CA2015_2885.

GDP-D-Rha biosynthesis, GDP-Man => GDP-D-Rha (module M01018, complete in this genome)
1) GDP-mannose => GDP-4-dehydro-6-deoxy-D-mannose. Reaction R00888 (CA2015_0600), as in step 4 of module M01006.
2) GDP-4-dehydro-6-deoxy-D-mannose => GDP-6-deoxy-D-mannose. GDP-6-deoxy-D-mannose + NAD+ <=> GDP-4-dehydro-6-deoxy-D-mannose + NADH + H+ (R03397, EC 1.1.1.281). Catalysed by GDP-4-dehydro-6-deoxy-D-mannose reductase: CA2015_3251. Alternatively: GDP-6-deoxy-D-mannose + NADP+ <=> GDP-4-dehydro-6-deoxy-D-mannose + NADPH + H+ (R03399, EC 1.1.1.281). Catalysed by GDP-4-dehydro-6-deoxy-D-mannose reductase: CA2015_3251.

Further reactions
- UDP-glucose => UDP-glucuronate. UDP-glucose + H2O + 2 NAD+ <=> UDP-glucuronate + 2 NADH + 2 H+ (R00286, EC 1.1.1.22). Catalysed by UDPglucose 6-dehydrogenase: CA2015_4926.
- UDP-N-acetyl-2-amino-2-deoxy-D-glucuronate => UDP-2-acetamido-2-deoxy-alpha-D-ribo-hex-3-uluronate. UDP-N-acetyl-2-amino-2-deoxy-D-glucuronate + NAD+ <=> UDP-2-acetamido-2-deoxy-alpha-D-ribo-hex-3-uluronate + NADH + H+ (R10140, EC 1.1.1.335). Catalysed by UDP-N-acetyl-2-amino-2-deoxyglucuronate dehydrogenase: CA2015_4545.
- GDP-4-dehydro-6-deoxy-D-mannose => GDP-L-fucose. GDP-L-fucose + NADP+ <=> GDP-4-dehydro-6-deoxy-D-mannose + NADPH + H+ (R05692, EC 1.1.1.271). Catalysed by GDP-L-fucose synthase: CA2015_0601.
- UDP-N-acetyl-alpha-D-glucosamine <=> UDP-N-acetyl-D-mannosamine (R00420, EC 5.1.3.14). Catalysed by UDP-N-acetylglucosamine 2-epimerase (non-hydrolysing): CA2015_2679.
- N-Acetyl-alpha-D-glucosamine 1-phosphate => UDP-N-acetyl-alpha-D-glucosamine. UTP + N-Acetyl-alpha-D-glucosamine 1-phosphate <=> Diphosphate + UDP-N-acetyl-alpha-D-glucosamine (R00416, EC 2.7.7.23). Catalysed by bifunctional UDP-N-acetylglucosamine pyrophosphorylase / glucosamine-1-phosphate N-acetyltransferase: CA2015_3818.

Other genes on the map
- CA2015_2888: UDP-glucose 4-epimerase [K01784; EC 5.1.3.2]
- CA2015_0590: dTDP-glucose 4,6-dehydratase [K08679; EC 5.1.3.6]

Compounds on the reference map, across all species
UDP-glucose; UDP-N-acetyl-alpha-D-glucosamine; UDP-alpha-D-galactose; D-Fructose 6-phosphate; GDP-mannose; D-Glucose 1-phosphate; CMP-N-acetylneuraminate; UDP-glucuronate; UDP-N-acetyl-D-galactosamine; N-Acetylneuraminate; D-Mannose 6-phosphate; GDP-L-fucose; CDP-glucose; UDP-D-galacturonate; D-Mannose 1-phosphate; N-Acetyl-D-mannosamine; dTDP-4-dehydro-beta-L-rhamnose; dTDP-glucose; UDP-N-acetyl-D-mannosamine; CDP-4-dehydro-6-deoxy-D-glucose; GDP-4-dehydro-6-deoxy-D-mannose; CDP-abequose; UDP-L-iduronate; GDP-6-deoxy-D-talose; GDP-6-deoxy-D-mannose; dTDP-6-deoxy-beta-L-talose; dTDP-L-rhamnose; CDP-3,6-dideoxy-D-glucose; CDP-3,6-dideoxy-D-mannose; UDP-alpha-D-galactofuranose; dTDP-4-amino-4,6-dideoxy-D-glucose; CDP-4-dehydro-3,6-dideoxy-D-glucose; dTDP-4-amino-4,6-dideoxy-D-galactose; N-Acetyl-alpha-D-glucosamine 1-phosphate; UDP-N-acetyl-2-amino-2-deoxy-D-glucuronate; UDP-2-acetamido-4-dehydro-2,6-dideoxyglucose; UDP-2-acetamido-4-amino-2,4,6-trideoxy-alpha-D-glucose; dTDP-4-acetamido-4,6-dideoxy-D-glucose; UDP-N-acetyl-D-mannosaminouronate; dTDP-D-fucose; dTDP-4-oxo-6-deoxy-D-glucose; dTDP-3-oxo-6-deoxy-D-glucose; dTDP-3-amino-3,6-dideoxy-D-glucose; UDP-N-acetyl-D-galactosaminuronic acid; CDP-4-dehydro-3,6-dideoxy-D-glucose epimer; CDP-ascarylose; UDP-2,3-diacetamido-2,3-dideoxy-alpha-D-glucuronate; UDP-2,3-diacetamido-2,3-dideoxy-alpha-D-mannuronate; UDP-2-acetamido-2,6-dideoxy-beta-L-arabino-hexos-4-ulose; dTDP-3-amino-3,6-dideoxy-alpha-D-galactopyranose; dTDP-3-dehydro-6-deoxy-alpha-D-galactopyranose; UDP-4-amino-4,6-dideoxy-N-acetyl-beta-L-altrosamine; UDP-2,4-bis(acetamido)-2,4,6-trideoxy-beta-L-altropyranose; 2,4-Bis(acetamido)-2,4,6-trideoxy-beta-L-altropyranose; Pseudaminic acid; CMP-pseudaminic acid; dTDP-3-acetamido-3,6-dideoxy-alpha-D-galactopyranose; UDP-2-acetamido-3-amino-2,3-dideoxy-alpha-D-glucuronate; UDP-2-acetamido-2-deoxy-alpha-D-ribo-hex-3-uluronate; dTDP-4-acetamido-4,6-dideoxy-alpha-D-galactose; GDP-4-dehydro-3,6-dideoxy-alpha-D-mannose; GDP-beta-L-colitose; GDP-4-amino-4,6-dideoxy-alpha-D-mannose; GDP-4-acetamido-4,6-dideoxy-alpha-D-mannose; dTDP-alpha-D-fucofuranose; UDP-2-acetamido-2,6-dideoxy-beta-L-talose; UDP-2-acetamido-2,6-dideoxy-beta-L-lyxo-4-hexulose; UDP-N-acetyl-beta-L-fucosamine; UDP-2-acetamido-2-deoxy-alpha-D-galacturonamide; UDP-2,3-dideoxy-2-acetamido-3-acetamidino-alpha-D-mannuronic acid; UDP-2-acetamido-4-(D-alanylamino)-2,4,6-trideoxy-alpha-D-glucopyranose; UDP-2-acetamido-4-(D-alanylamino)-2,4,6-trideoxy-alpha-D-mannopyranose; 2-Acetamido-4-(D-alanylamino)-2,4,6-trideoxy-D-mannopyranose; 5-N-Acetyl-7-N-(D-alanyl)-legionaminic acid; CMP-5-N-acetyl-7-N-(D-alanyl)-legionaminic acid; UDP-2,4-diacetamido-2,4,6-trideoxy-beta-L-idose; UDP-2,4-diacetamido-2,4,6-trideoxy-beta-L-gulose; 2,4-Diacetamido-2,4,6-trideoxy-beta-L-gulose; 5,7-Diacetamido-3,5,7,9-tetradeoxy-L-glycero-D-galacto-non-2-ulosonic acid; CMP-5,7-diacetamido-3,5,7,9-tetradeoxy-L-glycero-D-galacto-non-2-ulosonic acid; dTDP-3-acetamido-3,6-dideoxy-alpha-D-glucose; UDP-2-acetamido-2,6-dideoxy-beta-L-mannose; UDP-2-acetamido-2,6-dideoxy-beta-L-glucose; UDP-2-acetamido-2,6-dideoxy-alpha-D-galactose; UDP-2-acetamido-2,6-dideoxy-alpha-D-glucose; UDP-2,6-dideoxy-2-acetamidino-beta-L-galactose; UDP-4-amino-4,6-dideoxy-N-acetyl-beta-L-idosamine; GDP-N-formyl-alpha-D-perosamine; UDP-2-acetamido-4-amino-2,4,6-trideoxy-D-galactose; UDP-2-acetamido-2-deoxy-L-altruronic acid

Modules complete in this genome
- CMP-KDO biosynthesis, ribulose-5P => CMP-KDO (M00063)
- dTDP-L-Rha biosynthesis, Glc-1P => dTDP-L-Rha (M00793)
- GDP-L-Fuc biosynthesis, GDP-Man => GDP-L-Fuc (M01016)
- UDP-GalNAcA biosynthesis, UDP-GlcNAc => UDP-GalNAcA (M01036)
- GDP-D-Rha4N biosynthesis, Fru-6P => GDP-D-Rha4N (M01006)
- dTDP-D-Fuc4NAc biosynthesis, Glc-1P => dTDP-D-Fuc4NAc (M01025)
- GDP-D-Rha biosynthesis, GDP-Man => GDP-D-Rha (M01018)

Related pathways
- Amino sugar and nucleotide sugar metabolism
